Exopolysaccharide biosynthesis - Mycobacterium basiliense
KEGG pathway mbai00543
Organism: Mycobacterium basiliense (Prokaryotes > Bacteria > Actinomycetota > Mycobacterium)
Genes are placed on KEGG's reference pathway by orthology. The organism may not use every step.
Class: Metabolism > Glycan biosynthesis and metabolism

Genes
wecA (MB901379_03562): Decaprenyl-phosphate N-acetylglucosaminephosphotransferase [K02851; EC 2.7.8.33, 2.7.8.35]
cysE (MB901379_03229): Serine acetyltransferase [K00640; EC 2.3.1.30]
